# Predicted complex DHRS2-SDC1-SDC2-USF3
Organism: Homo sapiens
Complex Portal accession: CPX-15380

Components:
SDC1 (Syndecan-1, UniProt P18827)
SDC2 (Syndecan-2, UniProt P34741)
DHRS2 (Dehydrogenase/reductase SDR family member 2, mitochondrial, UniProt Q13268)
USF3 (Basic helix-loop-helix domain-containing protein USF3, UniProt Q68DE3)

hu.MAP: huMAP3_06598.1
Evidence: machine learning method evidence used in automatic assertion (ECO:0008004)